Gut microbiome atlas model msp_0796: Propanoate metabolism
Organism: unclassified Clostridiales 4 (metagenomic species pangenome msp_0796)
9 reactions.
The model file names no subsystems; reactions are grouped by the subsystem or pathway that their identifiers have in BiGG, VMH, KEGG or MetaCyc, so a group may be only a fragment of its pathway.

reaction | equation | compartment | EC | gene rule | PMID
rxn00258: Malonyl-CoA:pyruvate carboxyltransferase | Pyruvate + Malonyl-CoA ⇌ Acetyl-CoA + Oxaloacetate | cytosol | 2.1.3.1 | - | -
rxn00675: Propinol adenylate:CoA ligase (AMP-forming) | CoA + Propionyladenylate → AMP + Propionyl-CoA | cytosol | 6.2.1.1, 6.2.1.17 | - | -
rxn00670: acetyl-CoA:phosphate acetyltransferase | Phosphate + H+ + Propionyl-CoA ⇌ CoA + Propionyl phosphate | cytosol | 2.3.1.8 | - | -
rxn00985: ATP:acetate phosphotransferase | ADP + Propionyl phosphate → ATP + H+ + Propionate | cytosol | 2.7.2.1, 2.7.2.15 | - | -
rxn00741: 2-Hydroxybutyrate:NAD+ oxidoreductase | NADH + H+ + 2-Oxobutyrate → NAD + 2-Hydroxybutyrate | cytosol | 1.1.1.27 | - | -
rxn00748: Glycerone-phosphate phospho-lyase | Glycerone-phosphate → Phosphate + H+ + 2-Oxopropanal | cytosol | 4.2.3.3 | - | -
rxn00986: Propanoate:CoA ligase (AMP-forming) | PPi + Propionyladenylate → ATP + H+ + Propionate | cytosol | 6.2.1.1, 6.2.1.17 | - | -
rxn01615: Propane-1,2-diol:NAD+ oxidoreductase | NADH + H+ + L-Lactaldehyde → NAD + 1,2-Propanediol | cytosol | 1.1.1.77 | - | -
rxn04794: Acetyl-CoA:formate C-acetyltransferase | CoA + 2-Oxobutyrate → Formate + Propionyl-CoA | cytosol | 2.3.1.54 | - | -